Organism: Mycobacterium kumamotonense. Proteins placed by automatic annotation (unreviewed entries).

Sub-pathway: (R)-pantoate from 3-methyl-2-oxobutanoate
Step 1 of 2: 3-methyl-2-oxobutanoate hydroxymethyltransferase (EC 2.1.2.11). Genes: panB (ACT18_15635, A0A1B8SDF1)
  (6R)-5,10-methylene-5,6,7,8-tetrahydrofolate + 3-methyl-2-oxobutanoate + H2O = 2-dehydropantoate + (6S)-5,6,7,8-tetrahydrofolate [RHEA:11824]
Step 2 of 2: 2-dehydropantoate 2-reductase (EC 1.1.1.169). Genes: ACT18_22140 (A0A1B8SA99)
  (R)-pantoate + NADP(+) = 2-dehydropantoate + NADPH + H(+) [RHEA:16233]

Sub-pathway: beta-alanine from L-aspartate
Step 1 of 1: aspartate 1-decarboxylase (EC 4.1.1.11). Genes: panD (ACT18_06650, A0A1B8SIE4)
  L-aspartate + H(+) = beta-alanine + CO2 [RHEA:19497]

Sub-pathway: (R)-pantothenate from (R)-pantoate and beta-alanine
Step 1 of 1: pantoate--beta-alanine ligase (AMP-forming) (EC 6.3.2.1). Genes: panC (ACT18_06645, A0A1B8SID7)
  (R)-pantoate + beta-alanine + ATP = (R)-pantothenate + AMP + diphosphate + H(+) [RHEA:10912]

Pathway: (R)-pantothenate biosynthesis (cofactor biosynthesis) in Mycobacterium kumamotonense.
